Iron-sulfur cluster biosynthesis in Achromobacter pulmonis

Class: Cofactor biosynthesis. Proteins placed by automatic annotation (unreviewed entries).

Member: cysteine desulfurase (EC 2.8.1.7). Genes: iscS (C1I89_07085, A0A2N8KKM5), iscS (LMG26788_01924, A0A6S7DS94)
  (sulfur carrier)-H + L-cysteine = (sulfur carrier)-SH + L-alanine [RHEA:43892]
